Cofactor and Prosthetic Group Biosynthesis in Hyphomonas atlantica 22II1 22F38
Subsystem of EMBL GEMs Hyphomonas atlantica 22II1 22F38, a genome-scale metabolic model of Hyphomonas atlantica 22II1 22F38. It holds 123 reactions and 98 genes.
The model file names no subsystems; reactions are grouped by the subsystem or pathway that their identifiers have in BiGG, VMH, KEGG or MetaCyc, so a group may be only a fragment of its pathway.

1. 4-amino-4-deoxychorismate synthase (ADCS), EC 2.6.1.85
   Chorismate + L-Glutamine → 4-amino-4-deoxychorismate + L-Glutamate  (cytosol)
   Genes: WP_035553566.1 and WP_081806231.1

2. 4-aminobenzoate synthase (ADCL), EC 4.1.3.38
   4-amino-4-deoxychorismate → 4-Aminobenzoate + H+ + Pyruvate  (cytosol)
   Genes: WP_035552080.1 or WP_051602871.1

3. Dihydropteroate synthase (DHPS2), EC 2.5.1.15
   4-Aminobenzoate + 6-hydroxymethyl-dihydropterin pyrophosphate → Dihydropteroate + Diphosphate  (cytosol)
   Genes: WP_051602730.1

4. Dihydrofolate synthase (DHFS), EC 6.3.2.17
   ATP + Dihydropteroate + L-Glutamate → ADP + 7,8-Dihydrofolate + H+ + Phosphate  (cytosol)
   Genes: WP_035549238.1

5. Dihydrofolate reductase (DHFR), EC 1.5.1.3
   7,8-Dihydrofolate + H+ + NADPH ⇌ NADP+ + 5,6,7,8-Tetrahydrofolate  (cytosol)
   Genes: ACXAH5_RS05075

6. Gamma-glutamylcysteine synthetase (GLUCYS), EC 6.3.2.2
   ATP + L-Cysteine + L-Glutamate → ADP + Gamma-L-Glutamyl-L-cysteine + H+ + Phosphate  (cytosol)

7. Glutathione synthetase (GTHS), EC 6.3.2.3
   ATP + Gamma-L-Glutamyl-L-cysteine + Glycine → ADP + Reduced glutathione + H+ + Phosphate  (cytosol)
   Genes: WP_035549223.1

8. Formaldehyde glutathione ligase (spontaneous) (FALGTHLs), EC 4.4.1.22
   Formaldehyde + Reduced glutathione ⇌ Hydroxymethylglutathione  (cytosol)
   Genes: none (spontaneous)

9. Formaldehyde dehydrogenase (FALDH2), EC 1.1.1, 1.1.1.284
   Hydroxymethylglutathione + NAD+ ⇌ S-Formylglutathione + H+ + NADH  (cytosol)
   Genes: WP_035546697.1

10. S-Formylglutathione hydralase (SFGTHi), EC 3.1.2.12
   S-Formylglutathione + H2O → Formate + Reduced glutathione + H+  (cytosol)
   Genes: WP_035546678.1

11. Glutathione oxidoreductase (GTHOr), EC 1.8.1.7
   Oxidized glutathione + H+ + NADPH ⇌ 2 Reduced glutathione + NADP+  (cytosol)
   Genes: WP_035549460.1

12. Glutamyl-tRNA synthetase (GLUTRS), EC 6.1.1.24
   ATP + L-Glutamate + TRNA (Glu) → AMP + L-Glutamyl-tRNA(Glu) + Diphosphate  (cytosol)
   Genes: WP_035550769.1 or gltX

13. Glutamyl-tRNA reductase (GLUTRR), EC 1.2.1.70
   L-Glutamyl-tRNA(Glu) + H+ + NADPH → L-Glutamate 1-semialdehyde + NADP+ + TRNA (Glu)  (cytosol)

14. Glutamate-1-semialdehyde aminotransferase (G1SAT), EC 5.4.3.8
   L-Glutamate 1-semialdehyde ⇌ 5-Amino-4-oxopentanoate  (cytosol)

15. Porphobilinogen synthase (PPBNGS), EC 4.2.1.24
   2 5-Amino-4-oxopentanoate → H+ + 2 H2O + Porphobilinogen  (cytosol)
   Genes: WP_035553225.1

16. Hydroxymethylbilane synthase (HMBS), EC 4.3.1.8
   H2O + 4 Porphobilinogen → Hydroxymethylbilane + 4 Ammonium  (cytosol)
   Genes: WP_035548309.1

17. Uroporphyrinogen-III synthase (UPP3S), EC 4.2.1.75
   Hydroxymethylbilane → H2O + Uroporphyrinogen III  (cytosol)

18. Uroporphyrinogen methyltransferase (UPP3MT), EC 2.1.1.107
   2 S-Adenosyl-L-methionine + Uroporphyrinogen III → 2 S-Adenosyl-L-homocysteine + Dihydrosirohydrochlorin + H+  (cytosol)
   Genes: WP_035554562.1

19. Sirohydrochlorin dehydrogenase (NAD) (SHCHD2), EC 1.3.1.76
   Dihydrosirohydrochlorin + NAD+ → H+ + NADH + Sirohydrochlorin  (cytosol)
   Genes: WP_035554562.1

20. Sirohydrochlorin ferrochelatase (SHCHF), EC 4.99.1.4
   Fe2+ + Sirohydrochlorin → 3 H+ + Siroheme  (cytosol)
   Genes: WP_035554562.1

21. Uroporphyrinogen decarboxylase (uroporphyrinogen III) (UPPDC1), EC 4.1.1.37
   4 H+ + Uroporphyrinogen III → 4 CO2 + Coproporphyrinogen III  (cytosol)
   Genes: WP_035549738.1

22. Coproporphyrinogen oxidase (O2 required) (CPPPGO), EC 1.3.3.3
   Coproporphyrinogen III + 2 H+ + O2 → 2 CO2 + 2 H2O + Protoporphyrinogen IX  (cytosol)
   Genes: hemF

23. Protoporphyrinogen oxidase (aerobic) (PPPGO), EC 1.3.3.4
   1.5 O2 + Protoporphyrinogen IX → 3 H2O + Protoporphyrin  (cytosol)
   Genes: WP_035549734.1 or WP_035551124.1

24. Ferrochelatase (FCLT), EC 4.99.1.1
   Fe2+ + Protoporphyrin → 2 H+ + Protoheme  (cytosol)
   Genes: WP_035549736.1

25. Heme O synthase (HEMEOS), EC 2.5.1.-
   Farnesyl diphosphate + H2O + Protoheme → Heme O + Diphosphate  (cytosol)
   Genes: WP_035553696.1

26. Oxygen Independent coproporphyrinogen-III oxidase (CPPPGO2), EC 1.3.99.22
   2 S-Adenosyl-L-methionine + Coproporphyrinogen III → 2 CO2 + 2 5'-Deoxyadenosine + 2 L-Methionine + Protoporphyrinogen IX  (cytosol)
   Genes: WP_035546673.1

27. 5'-deoxyadenosine nuclosidase (5DOAN)
   5'-Deoxyadenosine + H2O → 5'-deoxyribose + Adenine  (cytosol)

28. O-Phospho-4-hydroxy-L-threonine:2-oxoglutarate aminotransferase (OHPBAT), EC 2.6.1.52
   L-Glutamate + 2-Oxo-3-hydroxy-4-phosphobutanoate ⇌ 2-Oxoglutarate + O-Phospho-4-hydroxy-L-threonine  (cytosol)

29. 4-Hydroxy-L-threonine synthase (4HTHRS), EC 4.2.3.1
   H2O + O-Phospho-4-hydroxy-L-threonine → 4-Hydroxy-L-threonine + Phosphate  (cytosol)
   Genes: WP_035553683.1

30. 4-Hydroxy-L-threonine kinase (4HTHRK), EC 2.7.1
   4-Hydroxy-L-threonine + ATP → ADP + H+ + O-Phospho-4-hydroxy-L-threonine  (cytosol)

31. Pyridoxine 5'-phosphate synthase (PDX5PS)
   1-deoxy-D-xylulose 5-phosphate + NAD+ + O-Phospho-4-hydroxy-L-threonine → CO2 + H+ + 2 H2O + NADH + Pyridoxine 5'-phosphate + Phosphate  (cytosol)

32. Pyridoxine 5'-phosphate oxidase (PDX5POi), EC 1.4.3.5
   O2 + Pyridoxine 5'-phosphate → Hydrogen peroxide + Pyridoxal 5'-phosphate  (cytosol)
   Genes: WP_035546590.1

33. D-alanine transaminase (ALATA_D2)
   D-Alanine + Pyridoxal 5'-phosphate → Pyridoxamine 5'-phosphate + Pyruvate  (cytosol)
   Genes: WP_035555273.1

34. Hypothetical enyme (HYPOE), EC 3.1.3.74
   H2O + Pyridoxamine 5'-phosphate → Phosphate + Pyridoxamine  (cytosol)
   Genes: WP_081806225.1

35. Pyridoxamine 5'-phosphate oxidase (PYAM5PO), EC 1.4.3.5
   H2O + O2 + Pyridoxamine 5'-phosphate → Hydrogen peroxide + Ammonium + Pyridoxal 5'-phosphate  (cytosol)
   Genes: WP_035546590.1

36. Alanine transaminase (ALATA_L2)
   L-Alanine + Pyridoxal 5'-phosphate → Pyridoxamine 5'-phosphate + Pyruvate  (cytosol)
   Genes: WP_035555273.1

37. Pyridoxal 5-phosphate phosphatase (PYDXPP), EC 3.1.3.74
   H2O + Pyridoxal 5'-phosphate → Phosphate + Pyridoxal  (cytosol)
   Genes: WP_081806225.1

38. Pyridoxal kinase (PYDXK), EC 2.7.1.35
   ATP + Pyridoxal → ADP + H+ + Pyridoxal 5'-phosphate  (cytosol)

39. Pyridoxine 5-phosphate phosphatase (PDXPP), EC 3.1.3.74
   H2O + Pyridoxine 5'-phosphate → Phosphate + Pyridoxine  (cytosol)
   Genes: WP_081806225.1

40. S-adenosylmethione:2-demthylmenaquinole methyltransferase (menaquinone 8) (AMMQLT8), EC 2.1.1.163
   2-Demethylmenaquinol 8 + S-Adenosyl-L-methionine → S-Adenosyl-L-homocysteine + H+ + Menaquinol 8  (cytosol)
   Genes: WP_035549365.1 or WP_035553839.1

41. 4-amino-2-methyl-5-phosphomethylpyrimidine synthetase (AMPMS)
   5-amino-1-(5-phospho-D-ribosyl)imidazole + H2O → 4-Amino-2-methyl-5-phosphomethylpyrimidine + 2 Formate + 4 H+  (cytosol)
   Genes: WP_035554163.1

42. Phosphomethylpyrimidine kinase (PMPK), EC 2.7.4.7
   4-Amino-2-methyl-5-phosphomethylpyrimidine + ATP → 2-Methyl-4-amino-5-hydroxymethylpyrimidine diphosphate + ADP  (cytosol)
   Genes: WP_035547615.1

43. Thiamine-phosphate diphosphorylase (TMPPP), EC 2.5.1.3
   2-Methyl-4-amino-5-hydroxymethylpyrimidine diphosphate + 4-Methyl-5-(2-phosphoethyl)-thiazole + H+ → Diphosphate + Thiamin monophosphate  (cytosol)
   Genes: WP_035547615.1 or WP_035547713.1

44. Thiamine-phosphate kinase (TMPK), EC 2.7.4.16
   ATP + Thiamin monophosphate → ADP + Thiamine diphosphate  (cytosol)
   Genes: WP_081806149.1

45. 4-amino-2-methyl-5-phosphomethylpyrimidine synthetase (AMPMS2)
   5-amino-1-(5-phospho-D-ribosyl)imidazole + H2O + NAD+ → 4-Amino-2-methyl-5-phosphomethylpyrimidine + 2 Formate + 3 H+ + NADH  (cytosol)
   Genes: WP_035554163.1

46. Aspartate 1-decarboxylase (ASP1DC), EC 4.1.1.15
   L-Aspartate + H+ → Beta-Alanine + CO2  (cytosol)
   Genes: WP_035546879.1 or WP_051602791.1

47. Pantothenate synthase (PANTS), EC 6.3.2.1
   Beta-Alanine + ATP + (R)-Pantoate → AMP + H+ + (R)-Pantothenate + Diphosphate  (cytosol)
   Genes: WP_035552377.1

48. Pantothenate kinase (PNTK), EC 2.7.1.33
   ATP + (R)-Pantothenate → D-4'-Phosphopantothenate + ADP + H+  (cytosol)
   Genes: WP_035548045.1 or WP_035555027.1 or WP_051602854.1

49. Phosphopantothenate-cysteine ligase (PPNCL2), EC 6.3.2.5
   D-4'-Phosphopantothenate + CTP + L-Cysteine → N-((R)-4-Phosphopantothenoyl)-L-cysteine + CMP + H+ + Diphosphate  (cytosol)
   Genes: WP_035549235.1

50. Phosphopantothenoylcysteine decarboxylase (PPCDC), EC 4.1.1.36
   N-((R)-4-Phosphopantothenoyl)-L-cysteine + H+ → CO2 + Pantetheine 4'-phosphate  (cytosol)
   Genes: WP_035549235.1

51. Pantetheine-phosphate adenylyltransferase (PTPATi), EC 2.7.7.3
   ATP + H+ + Pantetheine 4'-phosphate → Dephospho-CoA + Diphosphate  (cytosol)
   Genes: coaD

52. Dephospho-CoA kinase (DPCOAK), EC 2.7.1.24
   ATP + Dephospho-CoA → ADP + CoA + H+  (cytosol)
   Genes: WP_035549749.1

53. L-aspartate oxidase (ASPO3)
   L-Aspartate + Ubiquinone-8 → H+ + Iminoaspartate + Ubiquinol-8  (cytosol)
   Genes: WP_051602769.1

54. Quinolinate synthase (QULNS), EC 2.5.1.72
   Dihydroxyacetone phosphate + Iminoaspartate → 2 H2O + Phosphate + Quinolinate  (cytosol)
   Genes: WP_035553120.1

55. Nicotinate-nucleotide diphosphorylase (carboxylating) (NNDPR), EC 2.4.2.19
   2 H+ + 5-Phospho-alpha-D-ribose 1-diphosphate + Quinolinate → CO2 + Nicotinate D-ribonucleotide + Diphosphate  (cytosol)
   Genes: WP_035553115.1

56. L-aspartate oxidase (ASPO5), EC 1.5.99
   L-Aspartate + Fumarate → H+ + Iminoaspartate + Succinate  (cytosol)
   Genes: WP_051602769.1

57. L-aspartate oxidase (ASPO6), EC 1.4.3.16
   L-Aspartate + O2 → H+ + Hydrogen peroxide + Iminoaspartate  (cytosol)
   Genes: WP_051602769.1

58. Biotin synthase (ala-L producing) (BTS2)
   L-Cysteine + Dethiobiotin → L-Alanine + Biotin + 2 H+  (cytosol)
   Genes: WP_035547163.1

59. Biotin synthase (BTS3r), EC 2.8.1.6
   Dethiobiotin + 2 Sulfur ⇌ Biotin + Hydrogen sulfide  (cytosol)

60. Biotin synthase (BTS4), EC 2.8.1.6
   S-Adenosyl-L-methionine + Dethiobiotin + Sulfur → Biotin + 5'-Deoxyadenosine + H+ + L-Methionine  (cytosol)
   Genes: WP_035547163.1

61. 3,4-Dihydroxy-2-butanone-4-phosphate synthase (DB4PS), EC 4.1.99.12
   D-Ribulose 5-phosphate → 3,4-dihydroxy-2-butanone 4-phosphate + Formate + H+  (cytosol)
   Genes: WP_035555262.1

62. Riboflavin synthase (RBFSa), EC 2.5.1.78
   4-(1-D-Ribitylamino)-5-aminouracil + 3,4-dihydroxy-2-butanone 4-phosphate → 6,7-Dimethyl-8-(1-D-ribityl)lumazine + 2 H2O + Phosphate  (cytosol)
   Genes: ribH

63. Riboflavin synthase (RBFSb), EC 2.5.1.9
   2 6,7-Dimethyl-8-(1-D-ribityl)lumazine → 4-(1-D-Ribitylamino)-5-aminouracil + Riboflavin  (cytosol)
   Genes: ribH or WP_035555265.1

64. Riboflavin kinase (RBFK), EC 2.7.1.26
   ATP + Riboflavin → ADP + FMN + H+  (cytosol)
   Genes: ribF

65. FMN adenylyltransferase (FMNAT), EC 2.7.7.2
   ATP + FMN + H+ → FAD + Diphosphate  (cytosol)
   Genes: ribF

66. FMN reductase (FMNRx), EC 1.5.1.42
   FMN + H+ + NADH → Reduced FMN + NAD+  (cytosol)
   Genes: WP_035547972.1

67. 1,4-dihydroxy-2-napthoyl-CoA synthase (DHNCOAS)
   H+ + O-Succinylbenzoyl-CoA → 1,4-dihydroxy-2-napthoyl-CoA + H2O  (cytosol)

68. 1,4-dihydroxy-2-napthoyl-CoA thioesterase (DHNCOAT)
   1,4-dihydroxy-2-napthoyl-CoA + H2O → CoA + 1,4-Dihydroxy-2-naphthoate + H+  (cytosol)
   Genes: ACXAH5_RS06500

69. 1,4-dihydroxy-2-naphthoate octaprenyltransferase (DHNAOT)
   1,4-Dihydroxy-2-naphthoate + All-trans-Octaprenyl diphosphate → 2-Demethylmenaquinone 8 + CO2 + H+ + Diphosphate  (cytosol)

70. S-adenosylmethione:2-demethylmenaquinone methyltransferase (AMMQT8_2)
   2-Demethylmenaquinone 8 + S-Adenosyl-L-methionine → S-Adenosyl-L-homocysteine + H+ + Menaquinone 8  (cytosol)
   Genes: WP_035549365.1

71. L-aspartate oxidase (ASPO4)
   L-Aspartate + Menaquinone 8 → H+ + Iminoaspartate + Menaquinol 8  (cytosol)
   Genes: WP_051602769.1

72. 1-Deoxy-D-xylulose kinase (DXYLK), EC 2.7.1
   ATP + 1-deoxy-D-xylulose → ADP + 1-deoxy-D-xylulose 5-phosphate + H+  (cytosol)
   Genes: xylB

73. 1-deoxy-D-xylulose reductoisomerase (DXPRIi), EC 1.1.1.267
   1-deoxy-D-xylulose 5-phosphate + H+ + NADPH → 2-C-methyl-D-erythritol 4-phosphate + NADP+  (cytosol)
   Genes: WP_035555067.1

74. 2-C-methyl-D-erythritol 4-phosphate cytidylyltransferase (MEPCT), EC 2.7.7.60
   2-C-methyl-D-erythritol 4-phosphate + CTP + H+ → 4-(cytidine 5'-diphospho)-2-C-methyl-D-erythritol + Diphosphate  (cytosol)
   Genes: WP_035555208.1

75. 4-(cytidine 5'-diphospho)-2-C-methyl-D-erythritol kinase (CDPMEK), EC 2.7.1.148
   4-(cytidine 5'-diphospho)-2-C-methyl-D-erythritol + ATP → 2-phospho-4-(cytidine 5'-diphospho)-2-C-methyl-D-erythritol + ADP + H+  (cytosol)
   Genes: WP_035553092.1

76. 2-C-methyl-D-erythritol 2,4-cyclodiphosphate synthase (MECDPS), EC 4.6.1.12
   2-phospho-4-(cytidine 5'-diphospho)-2-C-methyl-D-erythritol → 2-C-methyl-D-erythritol 2,4-cyclodiphosphate + CMP  (cytosol)
   Genes: WP_035555208.1

77. 2C-methyl-D-erythritol 2,4 cyclodiphosphate dehydratase (MECDPDH2)
   2-C-methyl-D-erythritol 2,4-cyclodiphosphate + NADH → 1-hydroxy-2-methyl-2-(E)-butenyl 4-diphosphate + H2O + NAD+  (cytosol)
   Genes: ispG

78. 1-hydroxy-2-methyl-2-(E)-butenyl 4-diphosphate reductase (dmpp) (DMPPS), EC 1.17.1.2
   H+ + 1-hydroxy-2-methyl-2-(E)-butenyl 4-diphosphate + NADH → Dimethylallyl diphosphate + H2O + NAD+  (cytosol)
   Genes: WP_035547968.1 or WP_035553048.1

79. Dimethylallyltranstransferase (DMATT), EC 2.5.1.1
   Dimethylallyl diphosphate + Isopentenyl diphosphate → Geranyl diphosphate + Diphosphate  (cytosol)
   Genes: ACXAH5_RS13095 or WP_035553400.1

80. Geranyltranstransferase (GRTT), EC 2.5.1.10
   Geranyl diphosphate + Isopentenyl diphosphate → Farnesyl diphosphate + Diphosphate  (cytosol)
   Genes: ACXAH5_RS13095 or WP_035553400.1

81. Octaprenyl pyrophosphate synthase (OCTDPS), EC 2.5.1.90
   Farnesyl diphosphate + 5 Isopentenyl diphosphate → All-trans-Octaprenyl diphosphate + 5 Diphosphate  (cytosol)
   Genes: WP_035553400.1

82. Undecaprenyl diphosphate synthase (UDCPDPS), EC 2.5.1, 2.5.1.31, 2.5.1.
   Farnesyl diphosphate + 8 Isopentenyl diphosphate → 8 Diphosphate + Undecaprenyl diphosphate  (cytosol)
   Genes: WP_035555060.1

83. 1-hydroxy-2-methyl-2-(E)-butenyl 4-diphosphate reductase (ipdp) (IPDPS), EC 1.17.1.2
   H+ + 1-hydroxy-2-methyl-2-(E)-butenyl 4-diphosphate + NADH → H2O + Isopentenyl diphosphate + NAD+  (cytosol)
   Genes: WP_035547968.1 or WP_035553048.1

84. Thiazole phosphate synthesis (THZPSN)
   ATP + L-Cysteine + 1-deoxy-D-xylulose 5-phosphate + L-Tyrosine → 4-Methyl-5-(2-phosphoethyl)-thiazole + L-Alanine + AMP + CO2 + H+ + H2O + Diphosphate + 4-Hydroxy-benzyl alcohol  (cytosol)
   Genes: WP_035555570.1

85. Thiazole phosphate synthesis (THZPSN3)
   ATP + Dehydroglycine + 1-deoxy-D-xylulose 5-phosphate + H+ + IscS with bound sulfur + NADPH → 4-Methyl-5-(2-phosphoethyl)-thiazole + AMP + CO2 + 2 H2O + IscS sulfur acceptor protein + NADP+ + Diphosphate  (cytosol)

86. ISC Cysteine desulfuration (ICYSDS)
   L-Cysteine + IscS sulfur acceptor protein → L-Alanine + IscS with bound sulfur  (cytosol)
   Genes: WP_035553648.1

87. Erythrose 4-phosphate dehydrogenase (E4PD), EC 1.2.1.72
   D-Erythrose 4-phosphate + H2O + NAD+ ⇌ 4-Phospho-D-erythronate + 2 H+ + NADH  (cytosol)
   Genes: gap

88. Erythronate 4-phosphate (4per) dehydrogenase (PERD), EC 1.1.1.290
   4-Phospho-D-erythronate + NAD+ ⇌ H+ + NADH + 2-Oxo-3-hydroxy-4-phosphobutanoate  (cytosol)

89. FAD reductase (FADRx), EC 1.5.1.45
   FAD + H+ + NADH → FADH2 + NAD+  (cytosol)
   Genes: ACXAH5_RS00285

90. GDP diphosphokinase (GDPDPK), EC 2.7.6.5
   ATP + GDP → AMP + H+ + Guanosine 3',5'-bis(diphosphate)  (cytosol)
   Genes: ACXAH5_RS12780

91. Guanosine-3',5'-bis(diphosphate) 3'-diphosphatase (PPGPPDP), EC 3.1.7.2
   H2O + Guanosine 3',5'-bis(diphosphate) → GDP + Diphosphate  (cytosol)
   Genes: ACXAH5_RS12780

92. GTP cyclohydrolase I (GTPCI), EC 3.5.4.16
   GTP + H2O → 2-Amino-4-hydroxy-6-(erythro-1,2,3-trihydroxypropyl)dihydropteridine triphosphate + Formate + H+  (cytosol)
   Genes: folE or WP_035550130.1

93. Dihydroneopterin triphosphate pyrophosphatase (DNTPPA), EC 3.6.1.67
   2-Amino-4-hydroxy-6-(erythro-1,2,3-trihydroxypropyl)dihydropteridine triphosphate + H2O → Dihydroneopterin monophosphate + H+ + Diphosphate  (cytosol)
   Genes: WP_035546802.1 or ACXAH5_RS05665 or ACXAH5_RS06245 or WP_035549561.1 or WP_035550261.1

94. Dihydroneopterin monophosphate dephosphorylase (DNMPPA), EC 3.6.1.-
   Dihydroneopterin monophosphate + H2O → Dihydroneopterin + Phosphate  (cytosol)
   Genes: WP_035546802.1 or ACXAH5_RS06245 or WP_035549561.1 or WP_035550261.1 or WP_035551169.1

95. Dihydroneopterin aldolase reversible (DHNPA2r), EC 4.1.2.25
   Dihydroneopterin ⇌ 6-hydroxymethyl dihydropterin + Glycolaldehyde  (cytosol)
   Genes: fsa

96. 6-hydroxymethyl-dihydropterin pyrophosphokinase (HPPK2), EC 2.7.6.3
   6-hydroxymethyl dihydropterin + ATP → 6-hydroxymethyl-dihydropterin pyrophosphate + AMP + H+  (cytosol)
   Genes: WP_081806151.1

97. GTP cyclohydrolase II (25drapp) (GTPCII2), EC 3.5.4.25
   GTP + 3 H2O → 2,5-Diamino-6-(ribosylamino)-4-(3H)-pyrimidinone 5'-phosphate + Formate + 2 H+ + Diphosphate  (cytosol)
   Genes: WP_035555262.1

98. Diaminohydroxyphosphoribosylaminopryrimidine deaminase (25drapp) (DHPPDA2), EC 3.5.4.26
   2,5-Diamino-6-(ribosylamino)-4-(3H)-pyrimidinone 5'-phosphate + H+ + H2O → 5-Amino-6-(5'-phosphoribosylamino)uracil + Ammonium  (cytosol)
   Genes: WP_035555267.1 or WP_081806034.1

99. 5-amino-6-(5-phosphoribosylamino)uracil reductase (APRAUR), EC 1.1.1.193
   5-Amino-6-(5'-phosphoribosylamino)uracil + H+ + NADPH → 5-Amino-6-(5'-phosphoribitylamino)uracil + NADP+  (cytosol)
   Genes: WP_035555267.1 or WP_081806034.1

100. Pyrimidine phosphatase (PMDPHT), EC 3.1.3.-
   5-Amino-6-(5'-phosphoribitylamino)uracil + H2O → 4-(1-D-Ribitylamino)-5-aminouracil + Phosphate  (cytosol)

101. GTP diphosphokinase (GTPDPK), EC 2.7.6.5
   ATP + GTP → AMP + Guanosine 3'-diphosphate 5'-triphosphate + H+  (cytosol)
   Genes: ACXAH5_RS12780

102. Guanosine 3'-diphosphate 5'-triphosphate 3'-diphosphatase (GDPTPDP), EC 3.1.7.2
   Guanosine 3'-diphosphate 5'-triphosphate + H2O → GTP + Diphosphate  (cytosol)
   Genes: ACXAH5_RS12780

103. Hydroxymethylpyrimidine kinase (ATP) (HMPK1), EC 2.7.1.49
   4-Amino-5-hydroxymethyl-2-methylpyrimidine + ATP → 4-Amino-2-methyl-5-phosphomethylpyrimidine + ADP + H+  (cytosol)
   Genes: WP_035547615.1

104. Lipoyl(octanoyl) transferase (LIPOCT)
   H+ + Octanoyl-ACP (n-C8:0ACP) → Acyl carrier protein + Octanoate (protein bound)  (cytosol)
   Genes: WP_035551277.1

105. Lipoate synthase (LIPOS)
   [4Fe-4S] iron-sulfur cluster + 2 S-Adenosyl-L-methionine + H+ + NAD+ + Octanoate (protein bound) → [2Fe-2S] iron-sulfur cluster + 2 5'-Deoxyadenosine + 2 Fe2+ + Lipoate (protein bound) + 2 L-Methionine + NADH  (cytosol)
   Genes: WP_035555393.1

106. Biotin synthase (BTS5)
   [2Fe-2S] iron-sulfur cluster + S-Adenosyl-L-methionine + Dethiobiotin → [2Fe-1S] desulfurated iron-sulfur cluster + Biotin + 5'-Deoxyadenosine + H+ + L-Methionine  (cytosol)
   Genes: WP_035547163.1

107. SUF [2Fe-2S] regeneration (S2FE2SR)
   [2Fe-1S] desulfurated iron-sulfur cluster + ATP + H2O + SufBCD scaffold complex + SufSE with bound sulfur → ADP + 5 H+ + Phosphate + SufBCD with bound [2Fe-2S] cluster + SufSE sulfur acceptor complex  (cytosol)
   Genes: WP_035553640.1 and WP_035553644.1 and WP_035554019.1 and WP_035555681.1 and WP_051602785.1

108. SUF [2Fe-2S] Synthesis II (S2FE2SS2)
   ATP + FADH2 + 2 Fe2+ + H2O + SufBCD with bound [2Fe-2S] cluster + 2 SufSE with bound sulfur → ADP + FAD + 7 H+ + Phosphate + SufBCD with two bound [2Fe-2S] clusters + 2 SufSE sulfur acceptor complex  (cytosol)

109. SUF [4Fe-4S] Reduction (S4FE4SR)
   FADH2 + 2 H+ + SufBCD with two bound [2Fe-2S] clusters → FAD + SufBCD with bound [4Fe-4S] cluster  (cytosol)
   Genes: WP_035553644.1 and WP_035554019.1 and WP_051602785.1

110. SUF [4Fe-4S] Transfer (S4FE4ST)
   4 H+ + SufBCD with bound [4Fe-4S] cluster → [4Fe-4S] iron-sulfur cluster + SufBCD scaffold complex  (cytosol)
   Genes: WP_035553644.1 and WP_035554019.1 and erpA and WP_051602785.1

111. SUF Cysteine desulfuration (SCYSDS)
   L-Cysteine + SufSE sulfur acceptor complex → L-Alanine + SufSE with bound sulfur  (cytosol)
   Genes: WP_035553640.1 and WP_035555681.1

112. SUF [2Fe-2S] Transfer (S2FE2ST)
   4 H+ + SufBCD with bound [2Fe-2S] cluster → [2Fe-2S] iron-sulfur cluster + SufBCD scaffold complex  (cytosol)
   Genes: WP_035553644.1 and WP_035554019.1 and erpA and WP_051602785.1

113. 3-methyl-2-oxobutanoate hydroxymethyltransferase (MOHMT), EC 2.1.2.11
   3-Methyl-2-oxobutanoate + H2O + 5,10-Methylenetetrahydrofolate → 2-Dehydropantoate + 5,6,7,8-Tetrahydrofolate  (cytosol)
   Genes: panB

114. 2-dehydropantoate 2-reductase (DPR), EC 1.1.1.169
   2-Dehydropantoate + H+ + NADPH → NADP+ + (R)-Pantoate  (cytosol)
   Genes: ilvC

115. NAD diphosphatase (NADDP), EC 3.6.1.9
   H2O + NAD+ → AMP + 2 H+ + NMN  (cytosol)
   Genes: WP_035547353.1 or WP_051602628.1

116. Nicotinamide-nucleotide adenylyltransferase (NMNAT), EC 2.7.7.18
   ATP + H+ + NMN → NAD+ + Diphosphate  (cytosol)
   Genes: ACXAH5_RS06520

117. NAD kinase (NADK), EC 2.7.1.23
   ATP + NAD+ → ADP + H+ + NADP+  (cytosol)
   Genes: ACXAH5_RS15460

118. NAD nucleosidase (NADN), EC 3.5.1.-
   H2O + NAD+ → ADPribose + H+ + Nicotinamide  (cytosol)

119. Nicotinamidase (NNAM), EC 3.5.1.19
   H2O + Nicotinamide → Nicotinate + Ammonium  (cytosol)
   Genes: WP_035554864.1

120. NAD synthase (nh3) (NADS1), EC 6.3.1.5
   ATP + Deamino-NAD+ + Ammonium → AMP + H+ + NAD+ + Diphosphate  (cytosol)
   Genes: WP_051602616.1

121. Nmn hydrolysis (NMNR), EC 3.1.3.5
   H2O + NMN → Phosphate + N Ribosylnicotinamide C11H15N2O5  (extracellular space)
   Genes: WP_051602364.1

122. Ribosylnicotinamide kinase (RNMK), EC 2.7.1.22
   ATP + N Ribosylnicotinamide C11H15N2O5 → ADP + H+ + NMN  (cytosol)
   Genes: ACXAH5_RS07265

123. Tyrosine lyase (TYRL), EC 4.1.99.19
   S-Adenosyl-L-methionine + NADPH + L-Tyrosine → P-Cresol + 5'-Deoxyadenosine + Dehydroglycine + H+ + L-Methionine + NADP+  (cytosol)
   Genes: WP_035552204.1

Genes: WP_035553683.1, WP_035552080.1, WP_051602871.1, WP_035553566.1, WP_081806231.1, WP_035555273.1, WP_035549365.1, WP_035553839.1, WP_035554163.1, WP_035555267.1, WP_081806034.1, WP_035546879.1, WP_051602791.1, WP_051602769.1, WP_035547163.1, WP_035553092.1, hemF, WP_035546673.1, WP_035555262.1, ACXAH5_RS05075, WP_035549238.1, ACXAH5_RS06500, fsa, WP_051602730.1, ACXAH5_RS13095, WP_035553400.1, WP_035547968.1, WP_035553048.1, WP_035546802.1, ACXAH5_RS06245, WP_035549561.1, WP_035550261.1, WP_035551169.1, ACXAH5_RS05665, WP_035549749.1, ilvC, WP_035555067.1, xylB, gap, ACXAH5_RS00285, WP_035546697.1, WP_035549736.1, ribF, WP_035547972.1, ACXAH5_RS12780, WP_035550769.1, gltX, WP_035549460.1, WP_035549223.1, folE, WP_035550130.1, WP_035553696.1, WP_035548309.1, WP_035547615.1, WP_081806151.1, WP_081806225.1, WP_035553648.1, WP_035551277.1, WP_035555393.1, ispG, WP_035555208.1, panB, WP_035547353.1, WP_051602628.1, ACXAH5_RS15460, WP_051602616.1, ACXAH5_RS06520, WP_051602364.1, WP_035554864.1, WP_035553115.1, WP_035552377.1, WP_035546590.1, WP_035548045.1, WP_035555027.1, WP_051602854.1, WP_035553225.1, WP_035549235.1, WP_035549734.1, WP_035551124.1, coaD, WP_035553120.1, ribH, WP_035555265.1, ACXAH5_RS07265, WP_035553640.1, WP_035553644.1, WP_035554019.1, WP_035555681.1, WP_051602785.1, erpA, WP_035546678.1, WP_035554562.1, WP_035555570.1, WP_081806149.1, WP_035547713.1, WP_035552204.1, WP_035555060.1, WP_035549738.1